RNA biosynthesis > RNA polymerase I-dependent transcription > basal transcription factor (TFIa/RRN3)
Cardamine hirsuta, MapMan bin assignment (PLAZA 5.0)

Identifier: 15.2.1
Parent bin: RNA biosynthesis > RNA polymerase I-dependent transcription

Genes assigned to this bin (1):
- CARHR128910
